L-ascorbate biosynthesis in Nocardiopsis alborubida

Class: Cofactor biosynthesis. Proteins placed by automatic annotation (unreviewed entries).

Other members. Genes: HGB44_21125 (A0A7X6RSC6)
